L-cysteine biosynthesis in Halobacillus salinus

Class: Amino-acid biosynthesis. Proteins placed by automatic annotation (unreviewed entries).

Sub-pathway: L-cysteine from L-serine
Step 1 of 2: serine O-acetyltransferase (EC 2.3.1.30). Genes: cysE (E4663_18815, A0A4Z0GTM4)
  L-serine + acetyl-CoA = O-acetyl-L-serine + CoA [RHEA:24560]
Step 2 of 2: cysteine synthase (EC 2.5.1.47). Genes: cysK (E4663_18900, A0A4Z0GV68), cysK (E4663_11365, A0A4Z0GZP4)
  O-acetyl-L-serine + hydrogen sulfide = L-cysteine + acetate [RHEA:14829]
